Organism: Psilocybe cyanescens. Proteins placed by automatic annotation (unreviewed entries).

Sub-pathway: (S)-3-hydroxy-3-methylglutaryl-CoA from 3-isovaleryl-CoA
Step 2 of 3: methylcrotonoyl-CoA carboxylase (EC 6.4.1.4). Genes: CVT25_015547 (A0A409WI69)
  3-methylbut-2-enoyl-CoA + hydrogencarbonate + ATP = 3-methyl-(2E)-glutaconyl-CoA + ADP + phosphate + H(+) [RHEA:13589]

Pathway: L-leucine degradation (amino-acid degradation) in Psilocybe cyanescens.
